A KEGG organism pathway
Organism: Edwardsiella hoshinae (Prokaryotes > Bacteria > Enterobacteria > Edwardsiella)
Derived from the reference map by orthology, which does not show that the pathway is active here.
Only part of this genome's gene assignments is listed here.

Reactions:
* 3-Oxopropanoate => Acetyl-CoA. 3-Oxopropanoate + CoA + NAD+ <=> Acetyl-CoA + CO2 + NADH + H+ (R00705, EC 1.2.1.18, 1.2.1.27). Catalysed by malonate-semialdehyde dehydrogenase (acetylating) / methylmalonate-semialdehyde dehydrogenase: A9798_07885.
* 3-Oxopropanoate => Acetyl-CoA. 3-Oxopropanoate + CoA + NADP+ <=> Acetyl-CoA + CO2 + NADPH + H+ (R00706, EC 1.2.1.18). Catalysed by malonate-semialdehyde dehydrogenase (acetylating) / methylmalonate-semialdehyde dehydrogenase: A9798_07885.
* (Z)-But-2-ene-1,2,3-tricarboxylate <=> (2S,3R)-3-Hydroxybutane-1,2,3-tricarboxylate. (2S,3R)-3-Hydroxybutane-1,2,3-tricarboxylate <=> (Z)-But-2-ene-1,2,3-tricarboxylate + H2O (R04425, EC 4.2.1.99). Catalysed by aconitate hydratase 2 / 2-methylisocitrate dehydratase: A9798_13205.
* Propanoyl-CoA <=> Propionyladenylate. Propionyladenylate + CoA <=> AMP + Propanoyl-CoA (R00926, EC 6.2.1.1). Catalysed by acetyl-CoA synthetase: A9798_15825.
* Propionyladenylate <=> Propanoate. ATP + Propanoate <=> Diphosphate + Propionyladenylate (R01354, EC 6.2.1.1). Catalysed by acetyl-CoA synthetase: A9798_15825.
* Propanoyl phosphate <=> Propanoyl-CoA. Propanoyl-CoA + Orthophosphate <=> Propanoyl phosphate + CoA (R00921, EC 2.3.1.8). Catalysed by phosphate acetyltransferase: A9798_05200.
* 2-Oxobutanoate <=> Propanoyl-CoA. 2-Oxobutanoate + CoA <=> Propanoyl-CoA + Formate (R06987, EC 2.3.1.54). Catalysed by formate C-acetyltransferase: A9798_06125, A9798_12285.
* Enzyme N6-(dihydrolipoyl)lysine => Enzyme N6-(lipoyl)lysine. Enzyme N6-(dihydrolipoyl)lysine + NAD+ <=> Enzyme N6-(lipoyl)lysine + NADH + H+ (R07618, EC 1.8.1.4). Catalysed by dihydrolipoyl dehydrogenase: A9798_13215, A9798_16620.
* Propanoate <=> Propanoyl phosphate. ATP + Propanoate <=> ADP + Propanoyl phosphate (R01353, EC 2.7.2.1, 2.7.2.15). Catalysed by acetate kinase: A9798_05205; propionate kinase: A9798_12290.
* Propenoyl-CoA => Propanoyl-CoA. Propanoyl-CoA + NADP+ <=> Propenoyl-CoA + NADPH + H+ (R00919, EC 1.3.1.-). Catalysed by acrylyl-CoA reductase (NADPH): A9798_01775.
* Acetyl-CoA => Malonyl-CoA. ATP + Acetyl-CoA + HCO3- <=> ADP + Orthophosphate + Malonyl-CoA (R00742, EC 6.4.1.2). Catalysed by acetyl-CoA carboxylase, biotin carboxylase subunit: A9798_01750; acetyl-CoA carboxylase carboxyl transferase subunit alpha: A9798_12785; acetyl-CoA carboxylase carboxyl transferase subunit beta: A9798_05130; acetyl-CoA carboxylase biotin carboxyl carrier protein: A9798_01755.
* (S)-Methylmalonate semialdehyde => Propanoyl-CoA. (S)-Methylmalonate semialdehyde + CoA + NAD+ <=> Propanoyl-CoA + CO2 + NADH + H+ (R00935, EC 1.2.1.27). Catalysed by malonate-semialdehyde dehydrogenase (acetylating) / methylmalonate-semialdehyde dehydrogenase: A9798_07885.
* Succinate <=> Succinyl-CoA. ATP + Succinate + CoA <=> ADP + Orthophosphate + Succinyl-CoA (R00405, EC 6.2.1.5). Catalysed by succinyl-CoA synthetase alpha subunit: A9798_04400; succinyl-CoA synthetase beta subunit: A9798_04395.
* Glycerone phosphate => Methylglyoxal. Glycerone phosphate <=> Methylglyoxal + Orthophosphate (R01016, EC 4.2.3.3). Catalysed by methylglyoxal synthase: A9798_10345.
* Hydroxyacetone => Propane-1,2-diol. Propane-1,2-diol + NAD+ <=> Hydroxyacetone + NADH + H+ (R10717, EC 1.1.1.6). Catalysed by glycerol dehydrogenase: gldA (A9798_12265).
* Propane-1,2-diol <=> (S)-Lactaldehyde. Propane-1,2-diol + NAD+ <=> (S)-Lactaldehyde + NADH + H+ (R02257, EC 1.1.1.77). Catalysed by lactaldehyde reductase: A9798_15165.
* (S)-Lactaldehyde <=> Methylglyoxal. (S)-Lactaldehyde + NAD+ <=> Methylglyoxal + NADH + H+ (R10715, EC 1.1.1.6). Catalysed by glycerol dehydrogenase: gldA.

This pathway is Propanoate metabolism - Edwardsiella hoshinae.
KEGG pathway eho00640
Class: Metabolism > Carbohydrate metabolism
